Organism: Secundilactobacillus odoratitofui DSM 19909 = JCM 15043. Proteins placed by automatic annotation (unreviewed entries).

Sub-pathway: xanthine from guanine
Step 1 of 1: guanine deaminase (EC 3.5.4.3). Genes: FD04_GL001544 (A0A0R1LNQ9)
  guanine + H2O + H(+) = xanthine + NH4(+) [RHEA:14665]

Pathway: guanine degradation (purine metabolism) in Secundilactobacillus odoratitofui DSM 19909 = JCM 15043.
